A KEGG organism pathway
Organism: Niallia tiangongensis (Prokaryotes > Bacteria > Bacilli > Niallia)
Projected from a reference pathway through KEGG orthologs, so not all of it need apply to this organism.

Genes
  ligA (AB3U99_02940): (GenBank) NAD-dependent DNA ligase LigA [K01972; EC 6.5.1.2]
  dnaE (AB3U99_17250): (GenBank) DNA polymerase III subunit alpha [K02337; EC 2.7.7.7]
  dnaN (AB3U99_00010): (GenBank) DNA polymerase III subunit beta [K02338; EC 2.7.7.7]
  dnaN (AB3U99_10940): (GenBank) DNA polymerase III subunit beta [K02338; EC 2.7.7.7]
  holA (AB3U99_16000): (GenBank) DNA polymerase III subunit delta [K02340; EC 2.7.7.7]
  holB (AB3U99_00240): (GenBank) DNA polymerase III subunit delta' [K02341; EC 2.7.7.7]
  AB3U99_13270: exonuclease domain-containing protein [K02342; EC 2.7.7.7]
  AB3U99_22325: exonuclease domain-containing protein [K02342; EC 2.7.7.7]
  dnaX (AB3U99_00165): (GenBank) DNA polymerase III subunit gamma\/tau [K02343; EC 2.7.7.7]
  mutS (AB3U99_10340): DNA mismatch repair protein MutS [K03555]
  mutL (AB3U99_10345): DNA mismatch repair protein MutL [K03572]
  xseA (AB3U99_15355): (GenBank) exodeoxyribonuclease VII large subunit [K03601; EC 3.1.11.6]
  xseB (AB3U99_15350): (GenBank) exodeoxyribonuclease VII small subunit [K03602; EC 3.1.11.6]
  AB3U99_06810: UvrD-helicase domain-containing protein [K03657; EC 5.6.2.4]
  helD (AB3U99_11775): (GenBank) RNA polymerase recycling motor HelD [K03657; EC 5.6.2.4]
  helD (AB3U99_17320): (GenBank) RNA polymerase recycling motor HelD [K03657; EC 5.6.2.4]
  AB3U99_16910: endonuclease MutS2 [K07456]
  recJ (AB3U99_16340): single-stranded-DNA-specific exonuclease [K07462; EC 3.1.-.-]

Name of this pathway: Mismatch repair - Niallia tiangongensis
KEGG pathway ntgc03430
Class: Genetic Information Processing > Replication and repair
